UMP biosynthesis via de novo pathway in Rhinopomastus cyanomelas

Class: Pyrimidine metabolism. Proteins placed by automatic annotation (unreviewed entries).

Sub-pathway: orotate from (S)-dihydroorotate (quinone route)
Step 1 of 1: dihydroorotate dehydrogenase (quinone) (EC 1.3.5.2). Genes: Dhodh (RHICYA_R09340, A0A7L1NTX6)
  (S)-dihydroorotate + a quinone = orotate + a quinol [RHEA:30187]

Sub-pathway: UMP from orotate
Step 2 of 2: orotidine-5'-phosphate decarboxylase (EC 4.1.1.23); orotate phosphoribosyltransferase (EC 2.4.2.10). Genes: Umps (RHICYA_R10388, A0A7L1NIJ2)
  orotidine 5'-phosphate + H(+) = UMP + CO2 [RHEA:11596]
  orotidine 5'-phosphate + diphosphate = orotate + 5-phospho-alpha-D-ribose 1-diphosphate [RHEA:10380]
